Organism: Rhodovulum strictum. Proteins placed by automatic annotation (unreviewed entries).

Sub-pathway: L-homocysteine from O-succinyl-L-homoserine
Step 1 of 1. Genes: metZ (GH815_16430, A0A844BLL3)
  O-succinyl-L-homoserine + hydrogen sulfide = L-homocysteine + succinate [RHEA:27826]

Sub-pathway: L-homoserine from L-aspartate
Step 1 of 3: aspartate kinase (EC 2.7.2.4). Genes: GH815_16375 (A0A844BDI6)
  L-aspartate + ATP = 4-phospho-L-aspartate + ADP [RHEA:23776]
Step 2 of 3: aspartate-semialdehyde dehydrogenase (EC 1.2.1.11). Genes: asd (GH815_13745, A0A844BHK9)
  L-aspartate 4-semialdehyde + phosphate + NADP(+) = 4-phospho-L-aspartate + NADPH + H(+) [RHEA:24284]

Sub-pathway: L-methionine from L-homocysteine (MetH route)
Step 1 of 1: methionine synthase (EC 2.1.1.13). Genes: metH (GH815_00915, A0A844BE24)
  (6S)-5-methyl-5,6,7,8-tetrahydrofolate + L-homocysteine = (6S)-5,6,7,8-tetrahydrofolate + L-methionine [RHEA:11172]

Sub-pathway: O-acetyl-L-homoserine from L-homoserine
Step 1 of 1: homoserine O-acetyltransferase (EC 2.3.1.31). Genes: metAA (GH815_09120, A0A844B9S0)
  L-homoserine + acetyl-CoA = O-acetyl-L-homoserine + CoA [RHEA:13701]

Not placed at a step:
Other members. Genes: GH815_07410 (A0A844BE04)

Pathway: L-methionine biosynthesis via de novo pathway (amino-acid biosynthesis) in Rhodovulum strictum.
